Taurine and hypotaurine metabolism - Halorarum halophilum
KEGG pathway halg00430
Organism: Halorarum halophilum (Prokaryotes > Archaea > Methanobacteriota > Halorarum)
The steps and any description are KEGG's general ones. This genome's genes are matched to them by orthology.
Class: Metabolism > Metabolism of other amino acids

## Reactions
- 2-Oxoglutarate + Taurine => L-Glutamate + Sulfoacetaldehyde. Taurine + 2-Oxoglutarate <=> Sulfoacetaldehyde + L-Glutamate (R01684, EC 2.6.1.55). Catalysed by taurine---2-oxoglutarate transaminase: HUG10_07720, HUG10_15595.
- Taurine => 5-L-Glutamyl-taurine. (5-L-Glutamyl)-peptide + Taurine <=> Peptide + 5-L-Glutamyl-taurine (R01687, EC 2.3.2.2). Catalysed by gamma-glutamyltranspeptidase / glutathione hydrolase: ggt (HUG10_10230).
- L-Alanine <=> Pyruvate. L-Alanine + NAD+ + H2O <=> Pyruvate + Ammonia + NADH + H+ (R00396, EC 1.4.1.1). Catalysed by alanine dehydrogenase: HUG10_16510, HUG10_16845.
